Organism: Pseudomonas arsenicoxydans. Proteins placed by automatic annotation (unreviewed entries).

Sub-pathway: heme O from protoheme
Step 1 of 1: heme o synthase (EC 2.5.1.141). Genes: cyoE (CUN61_10830, A0A1H0H3X6), cyoE (CUN61_04420, A0A4P6FY72)
  heme b + (2E,6E)-farnesyl diphosphate + H2O = Fe(II)-heme o + diphosphate [RHEA:28070]

Pathway: heme O biosynthesis (porphyrin-containing compound metabolism) in Pseudomonas arsenicoxydans.
